L-proline biosynthesis in Citrus x clementina

Class: Amino-acid biosynthesis. Proteins placed by automatic annotation (unreviewed entries).

Sub-pathway: L-glutamate 5-semialdehyde from L-glutamate
Step 2 of 2: glutamate-5-semialdehyde dehydrogenase (EC 1.2.1.41); glutamate 5-kinase (EC 2.7.2.11). Genes: CICLE_v10011176mg (V4S4U2), CICLE_v10030839mg (V4SM42)
  L-glutamate 5-semialdehyde + phosphate + NADP(+) = L-glutamyl 5-phosphate + NADPH + H(+) [RHEA:19541]
  L-glutamate + ATP = L-glutamyl 5-phosphate + ADP [RHEA:14877]

Sub-pathway: L-glutamate 5-semialdehyde from L-ornithine
Step 1 of 1: ornithine aminotransferase (EC 2.6.1.13). Genes: CICLE_v10015647mg (V4U8J7)
  a 2-oxocarboxylate + L-ornithine = L-glutamate 5-semialdehyde + an L-alpha-amino acid [RHEA:13877]

Sub-pathway: L-proline from L-glutamate 5-semialdehyde
Step 1 of 1: pyrroline-5-carboxylate reductase (EC 1.5.1.2). Genes: CICLE_v10005607mg (V4S6N7)
  L-proline + NADP(+) = (S)-1-pyrroline-5-carboxylate + NADPH + 2 H(+) [RHEA:14109]
  L-proline + NAD(+) = (S)-1-pyrroline-5-carboxylate + NADH + 2 H(+) [RHEA:14105]
